# Lipid metabolism > glycerolipid biosynthesis > phosphatidylethanolamine > CDP-ethanolamine pathway

Organism: Helianthus annuus
Source: MapMan bin assignment (PLAZA 5.0)

Lipid metabolism > glycerolipid biosynthesis > phosphatidylethanolamine > CDP-ethanolamine pathway > serine decarboxylase (1):
- HanXRQChr10g0293251

Lipid metabolism > glycerolipid biosynthesis > phosphatidylethanolamine > CDP-ethanolamine pathway > ethanolamine kinase (2):
HanXRQChr05g0140591, HanXRQChr09g0242321

Lipid metabolism > glycerolipid biosynthesis > phosphatidylethanolamine > CDP-ethanolamine pathway > CTP:phosphorylethanolamine cytidylyltransferase (5):
- HanXRQChr03g0067211
- HanXRQChr12g0359291
- HanXRQChr15g0464641
- HanXRQChr05g0131911
- HanXRQChr10g0286531

Lipid metabolism > glycerolipid biosynthesis > phosphatidylethanolamine > CDP-ethanolamine pathway > aminoalcohol phosphotransferase (3):
HanXRQChr02g0036491, HanXRQChr11g0321311, HanXRQChr11g0342141

Identifier: 5.2.4.1
Parent bin: Lipid metabolism > glycerolipid biosynthesis > phosphatidylethanolamine
Child terms with annotated genes: Lipid metabolism > glycerolipid biosynthesis > phosphatidylethanolamine > CDP-ethanolamine pathway > serine decarboxylase (1); Lipid metabolism > glycerolipid biosynthesis > phosphatidylethanolamine > CDP-ethanolamine pathway > ethanolamine kinase (2); Lipid metabolism > glycerolipid biosynthesis > phosphatidylethanolamine > CDP-ethanolamine pathway > CTP:phosphorylethanolamine cytidylyltransferase (5); Lipid metabolism > glycerolipid biosynthesis > phosphatidylethanolamine > CDP-ethanolamine pathway > aminoalcohol phosphotransferase (3)
